Pathway: Lipoic acid metabolism - Limosilactobacillus frumenti
KEGG pathway lfn00785
Organism: Limosilactobacillus frumenti (Prokaryotes > Bacteria > Bacilli > Limosilactobacillus)
Genes are placed on KEGG's reference pathway by orthology. The organism may not use every step.
Class: Metabolism > Metabolism of cofactors and vitamins

Pyruvate oxidation, pyruvate => acetyl-CoA (module M00307, complete in this genome)
(1) Pyruvate + Thiamin diphosphate => 2-(alpha-Hydroxyethyl)thiamine diphosphate. Pyruvate + Thiamin diphosphate <=> 2-(alpha-Hydroxyethyl)thiamine diphosphate + CO2 (R00014, EC 1.2.4.1). Catalysed by pyruvate dehydrogenase E1 component subunit alpha: pdhA (LF145_03305); pyruvate dehydrogenase E1 component subunit beta: LF145_03310.
(2) 2-(alpha-Hydroxyethyl)thiamine diphosphate + Enzyme N6-(lipoyl)lysine <=> [Dihydrolipoyllysine-residue acetyltransferase] S-acetyldihydrolipoyllysine + Thiamin diphosphate (R03270, EC 1.2.4.1). Catalysed by pyruvate dehydrogenase E1 component subunit alpha: pdhA; pyruvate dehydrogenase E1 component subunit beta: LF145_03310.
(3) [Dihydrolipoyllysine-residue acetyltransferase] S-acetyldihydrolipoyllysine => Acetyl-CoA + Enzyme N6-(dihydrolipoyl)lysine. Acetyl-CoA + Enzyme N6-(dihydrolipoyl)lysine <=> CoA + [Dihydrolipoyllysine-residue acetyltransferase] S-acetyldihydrolipoyllysine (R02569, EC 2.3.1.12). Catalysed by pyruvate dehydrogenase E2 component (dihydrolipoyllysine-residue acetyltransferase): LF145_03315.
* Alternative to steps 1-3: Pyruvate => Acetyl-CoA. Pyruvate + CoA + NAD+ <=> Acetyl-CoA + CO2 + NADH + H+ (R00209, EC 1.2.1.104). Catalysed by pyruvate dehydrogenase E1 component subunit alpha: pdhA; pyruvate dehydrogenase E1 component subunit beta: LF145_03310; dihydrolipoyl dehydrogenase: lpdA (LF145_03320); pyruvate dehydrogenase E2 component (dihydrolipoyllysine-residue acetyltransferase): LF145_03315.
(4) Enzyme N6-(dihydrolipoyl)lysine <=> Enzyme N6-(lipoyl)lysine. Enzyme N6-(dihydrolipoyl)lysine + NAD+ <=> Enzyme N6-(lipoyl)lysine + NADH + H+ (R07618, EC 1.8.1.4). Catalysed by dihydrolipoyl dehydrogenase: lpdA.

Further reactions
* Dihydrolipoylprotein => Enzyme N6-(dihydrolipoyl)lysine. Dihydrolipoylprotein + Lipoyl-carrier protein E2 <=> Glycine cleavage system H + Enzyme N6-(dihydrolipoyl)lysine (R12432, EC 2.3.1.204). Catalysed by lipoyl-[GcvH]:protein N-lipoyltransferase: LF145_01195.
* Dihydrolipoylprotein <=> Lipoylprotein. Dihydrolipoylprotein + NAD+ <=> Lipoylprotein + NADH + H+ (R03815, EC 1.8.1.4). Catalysed by dihydrolipoyl dehydrogenase: lpdA.
* (R)-Lipoate => Lipoyl-AMP. ATP + (R)-Lipoate <=> Diphosphate + Lipoyl-AMP (R07770, EC 6.3.1.20). Catalysed by lipoate---protein ligase: LF145_00730, LF145_01625, LF145_04105, LF145_07970.
* Octanoic acid => [Lipoyl-carrier protein E2]-N6-octanoyl-L-lysine. ATP + Octanoic acid + Lipoyl-carrier protein E2 <=> [Lipoyl-carrier protein E2]-N6-octanoyl-L-lysine + AMP + Diphosphate (R12429, EC 6.3.1.20). Catalysed by lipoate---protein ligase: LF145_00730, LF145_01625, LF145_04105, LF145_07970.
* (R)-Lipoate => Lipoylprotein. ATP + (R)-Lipoate + Glycine cleavage system H <=> Lipoylprotein + AMP + Diphosphate (R12433, EC 6.3.1.20). Catalysed by lipoate---protein ligase: LF145_00730, LF145_01625, LF145_04105, LF145_07970.
* Dihydrolipoate => Dihydrolipoyl-AMP. ATP + Dihydrolipoate <=> Dihydrolipoyl-AMP + Diphosphate (R12434). Catalysed by lipoate---protein ligase: LF145_00730, LF145_01625, LF145_04105, LF145_07970.
* (R)-Lipoate => Enzyme N6-(lipoyl)lysine. ATP + (R)-Lipoate + Lipoyl-carrier protein E2 <=> Enzyme N6-(lipoyl)lysine + AMP + Diphosphate (R12449, EC 6.3.1.20). Catalysed by lipoate---protein ligase: LF145_00730, LF145_01625, LF145_04105, LF145_07970.

Other genes on the map
* LF145_01620: glycine cleavage system protein H [K02437]

Modules complete in this genome
* Pyruvate oxidation, pyruvate => acetyl-CoA (M00307)
